Cellular respiration > oxidative phosphorylation > alternative NAD(P)H dehydrogenase activities > type-II NAD(P)H dehydrogenase activities > NAD(P)H dehydrogenase (NDC)
Physcomitrium patens, MapMan bin assignment (MapMan store resource 542)

Identifier: 2.4.2.1.3
Parent bin: Cellular respiration > oxidative phosphorylation > alternative NAD(P)H dehydrogenase activities > type-II NAD(P)H dehydrogenase activities

Genes assigned to this bin (1):
- pp3c24_18540v3.1
